Organism: Rattus norvegicus (translated from human by orthology)
Evidence: text mining, prediction, high-throughput screens or automatic expansion of pathway diagrams; not curated as such by hand

Text-mined or predicted regulation:
- Transcription factors without a cited paper, each regulates transcription of [this gene product]: A0A8I5ZMQ8, A6IHU9, Esr1, Gata2, Gata3, Mitf, Prdm14, Spi1, Tfap2c [PAZAR, DoRothEA confidence D]; A6HB98, A6HC66, Arnt, Ncoa3, Nme2, Pax8 [ReMap, DoRothEA confidence D]; Foxa1 [PAZAR, ReMap, DoRothEA confidence B]

Target: A0A8I6A2F9
Identifier: A0A8I6A2F9